Tricarboxylic acid cycle in Streptococcus anginosus subsp. whileyi CCUG 39159

Class: Carbohydrate metabolism. Proteins placed by automatic annotation (unreviewed entries).

Sub-pathway: isocitrate from oxaloacetate
Step 1 of 2: citrate synthase (unknown stereospecificity) (EC 2.3.3.16); citrate (Si)-synthase (EC 2.3.3.1). Genes: citZ (HMPREF1043_2125, I0SJA8)
  oxaloacetate + acetyl-CoA + H2O = citrate + CoA + H(+) [RHEA:16845]
Step 2 of 2: aconitate hydratase (EC 4.2.1.3). Genes: acnA (HMPREF1043_2126, I0SJB8)
  citrate = D-threo-isocitrate [RHEA:10336]
